Pyrimidine synthesis in Eubacterium siraeum 70 3
Subsystem of AGORA2 Eubacterium siraeum 70 3, a genome-scale metabolic model of Eubacterium siraeum 70 3, version 2.01. It holds 12 reactions and 16 genes.

1. Carbamoyl-Phosphate Synthase (Glutamine-Hydrolysing) (CBPS), EC 6.3.5.5
   2 ATP + L-glutamine + H2O + Bicarbonate -> 2 ADP + Carbamoyl phosphate + L-glutamate + 2 H+ + phosphate  (cytosol)
   Genes: 657319.3.1969_1.peg or 657319.3.2298_1.peg or 657319.3.2299_4.peg
   Rhea 18636; KEGG R00575; MetaNetX MNXR96485

2. aspartate carbamoyltransferase (ASPCT), EC 2.1.3.2
   L-aspartate + Carbamoyl phosphate -> N-Carbamoyl-L-aspartate + H+ + phosphate  (cytosol)
   Genes: 657319.3.1474_5.peg
   Rhea 20016; KEGG R01397; MetaNetX MNXR96080

3. Dihydroorotase (DHORTS), EC 3.5.2.3
   (S)-dihydroorotate + H2O <-> N-Carbamoyl-L-aspartate + H+  (cytosol)
   Genes: 657319.3.2301_6.peg
   Rhea 24299; KEGG R01993; MetaNetX MNXR97428

4. CTP Synthase (Glutamine) (CTPS2), EC 6.3.4.2
   ATP + L-glutamine + H2O + UTP -> ADP + CTP + L-glutamate + 2 H+ + phosphate  (cytosol)
   Genes: 657319.3.2565_19.peg
   Rhea 26429; KEGG R00573; MetaNetX MNXR96945

5. (S)-Dihydroorotateoxygen oxidoreductase (DHORDi), EC 1.3.3.1
   (S)-dihydroorotate + O2 -> Hydrogen peroxide + Orotate  (cytosol)
   Genes: 657319.3.peg.2295 and 657319.3.peg.2296
   MetaNetX MNXR1569

6. Orotidine-5-phosphate pyrophosphate phosphoribosyltransferase (OROTPT), EC 2.4.2.10
   Orotate + 5-Phospho-alpha-D-ribose 1-diphosphate -> Orotidine 5-phosphate + Diphosphate  (cytosol)
   Genes: 657319.3.1908_13.peg
   MetaNetX MNXR69599

7. Orotidine-5-Phosphate Decarboxylase (OMPDC), EC 4.1.1.23
   H+ + Orotidine 5-phosphate -> CO2 + UMP  (cytosol)
   Genes: 657319.3.2300_14.peg
   Rhea 11599; KEGG R00965; MetaNetX MNXR102190

8. thymidine kinase GTPThymidine (TMDK2), EC 2.7.1.21
   GTP + Thymidine -> dTMP + GDP + H+  (cytosol)

9. Uridine Kinase (ATP:Uridine) (URIK1), EC 2.7.1.213, 2.7.1.48
   ATP + Uridine -> ADP + H+ + UMP  (cytosol)
   Genes: 657319.3.peg.2651
   KEGG R00964; MetaNetX MNXR105162

10. uridine kinase (GTP:Uridine) (URIK2), EC 2.7.1.48
   GTP + Uridine -> GDP + H+ + UMP  (cytosol)
   Genes: 657319.3.peg.2651
   KEGG R00968; MetaNetX MNXR105163

11. uridine kinase (ITP:Uridine) (URIK3), EC 2.7.1.48
   ITP(3-) + Uridine -> H+ + IDP(3-) + UMP  (cytosol)
   Genes: 657319.3.peg.2651
   KEGG R00970; MetaNetX MNXR105164

12. yUMP synthetase (YUMPS), EC 4.2.1.70
   alpha-D-Ribose 5-phosphate + uracil <-> H2O + Pseudouridine 5-phosphate  (cytosol)
   Genes: (657319.3.peg.1565 and 657319.3.peg.55) or (657319.3.peg.2072 and 657319.3.peg.709) or (657319.3.peg.2072 and 657319.3.peg.787)
   MetaNetX MNXR70083